Organism: Neisseria brasiliensis. Proteins placed by automatic annotation (unreviewed entries).

Sub-pathway: acetyl-CoA from acetate
Step 1 of 2: acetate kinase (EC 2.7.2.1). Genes: ackA (GJU80_10080, A0A5Q3RVQ4)
  acetate + ATP = acetyl phosphate + ADP [RHEA:11352]

Pathway: acetyl-CoA biosynthesis (metabolic intermediate biosynthesis) in Neisseria brasiliensis.
